O-Antigen nucleotide sugar biosynthesis - Ligilactobacillus agilis
KEGG pathway lagl00541
Organism: Ligilactobacillus agilis (Prokaryotes > Bacteria > Bacilli > Ligilactobacillus)
Projected from a reference pathway through KEGG orthologs, so not all of it need apply to this organism.
Class: Metabolism > Glycan biosynthesis and metabolism

[dTDP-L-Rha biosynthesis, Glc-1P => dTDP-L-Rha (module M00793, complete in this genome)]
(1) D-Glucose 1-phosphate => dTDP-glucose. dTTP + D-Glucose 1-phosphate <=> Diphosphate + dTDP-glucose (R02328, EC 2.7.7.24). Catalysed by glucose-1-phosphate thymidylyltransferase: BEN83_05145, BEN83_10115.
(2) dTDP-glucose => dTDP-4-oxo-6-deoxy-D-glucose. dTDP-glucose <=> dTDP-4-oxo-6-deoxy-D-glucose + H2O (R06513, EC 4.2.1.46). Catalysed by dTDP-glucose 4,6-dehydratase: BEN83_05135, BEN83_10125.
(3) dTDP-4-oxo-6-deoxy-D-glucose <=> dTDP-4-dehydro-beta-L-rhamnose (R06514, EC 5.1.3.13). Catalysed by dTDP-4-dehydrorhamnose 3,5-epimerase: BEN83_05140, BEN83_10120.
(4) dTDP-4-dehydro-beta-L-rhamnose => dTDP-L-rhamnose. dTDP-L-rhamnose + NADP+ <=> dTDP-4-dehydro-beta-L-rhamnose + NADPH + H+ (R02777, EC 1.1.1.133). Catalysed by dTDP-4-dehydrorhamnose reductase: BEN83_05130, BEN83_10130.

[Further reactions]
UDP-N-acetyl-alpha-D-glucosamine <=> UDP-N-acetyl-D-mannosamine (R00420, EC 5.1.3.14). Catalysed by UDP-N-acetylglucosamine 2-epimerase (non-hydrolysing): BEN83_05105, BEN83_07635.
D-Glucose 1-phosphate <=> UDP-glucose. UTP + D-Glucose 1-phosphate <=> Diphosphate + UDP-glucose (R00289, EC 2.7.7.9). Catalysed by UTP--glucose-1-phosphate uridylyltransferase: BEN83_00075, BEN83_04695.
N-Acetyl-alpha-D-glucosamine 1-phosphate => UDP-N-acetyl-alpha-D-glucosamine. UTP + N-Acetyl-alpha-D-glucosamine 1-phosphate <=> Diphosphate + UDP-N-acetyl-alpha-D-glucosamine (R00416, EC 2.7.7.23). Catalysed by bifunctional UDP-N-acetylglucosamine pyrophosphorylase / glucosamine-1-phosphate N-acetyltransferase: BEN83_07835.

[Modules complete in this genome]
dTDP-L-Rha biosynthesis, Glc-1P => dTDP-L-Rha (M00793)
